Organism: Longibaculum muris. Proteins placed by automatic annotation (unreviewed entries).

Sub-pathway: CDP-diacylglycerol from sn-glycerol 3-phosphate
Step 3 of 3: phosphatidate cytidylyltransferase (EC 2.7.7.41). Genes: EDD60_11349 (A0A4R3YYX0)
  a 1,2-diacyl-sn-glycero-3-phosphate + CTP + H(+) = a CDP-1,2-diacyl-sn-glycerol + diphosphate [RHEA:16229]

Pathway: CDP-diacylglycerol biosynthesis (phospholipid metabolism) in Longibaculum muris.
